Organism: Pseudomonas jinjuensis. Proteins placed by automatic annotation (unreviewed entries).

Sub-pathway: L-cysteine from L-serine
Step 2 of 2: cysteine synthase (EC 2.5.1.47). Genes: SAMN05216193_10269 (A0A1H0A3L2), SAMN05216193_108189 (A0A1H0HD27)
  O-acetyl-L-serine + hydrogen sulfide = L-cysteine + acetate [RHEA:14829]

Pathway: L-cysteine biosynthesis (amino-acid biosynthesis) in Pseudomonas jinjuensis.
